Sulfoquinovose metabolism - Arcanobacterium haemolyticum
KEGG pathway ahe00566
Organism: Arcanobacterium haemolyticum (Prokaryotes > Bacteria > Actinomycetota > Arcanobacterium)
Projected from a reference pathway through KEGG orthologs, so not all of it need apply to this organism.

[Reactions]
* 6-Sulfo-beta-D-quinovose <=> 6-Deoxy-6-sulfo-D-fructose (R10765, EC 5.3.1.31). Catalysed by sulfoquinovose isomerase: Arch_0037.
* (2R)-3-Sulfolactate <=> 3-Sulfopyruvate. (2R)-3-Sulfolactate + NAD+ <=> 3-Sulfopyruvate + NADH + H+ (R07136, EC 1.1.1.37). Catalysed by malate dehydrogenase: Arch_1287.
